copper transport II

Organism: Volvox carteri
Source: VcarteriCyc enzyme list, placed on PMN pathways by enzyme name (computationally predicted pathway/genome database)

Identifier: PWY-6137
Synonyms: copper transport in roots
Pathway class: Transport
Evidence in the reference record: experimental
References: PMID 18701674

Summary (from the reference record of this pathway):
Copper is an important element that particpates in a number of enzymatic reactions; in photorespiration, elctron transport, in ethylene signalling and many other metabolic processes that have copper containing enzymes catalyzing various reactions [PMID 18701674]. A number P-Type ATPases have been characterized in plant species that regulate Cu2+. The Cu2+ homeostasis has been studied in different organs of Arabidopsis thaliana, and the Cu2+ regulation in shoots is shown in copper transport I. In the above copper transport II, the Cu2+ accumulation, tolerance and avoidance of toxicity that occurs in roots of Arabidopsis thaliana is known to be distinct from copper transport I. Attempts to breed Cu2+ tolerant varietes has been taken up and the genetic mechanism underlying Cu2+ regulation understood so that it can be transferred to commericially important plants, in addition to being used in land reclaimation projects of areas that have become contaminated due to high concentrations of heavy metals [PMID 18701674].

Steps:
1. Cu2+ [in] + ATP [in] + H2O [in] => Cu2+ [out] + ADP [in] + phosphate [in] + H+ [in] (EC 7.2.2.9; TRANS-RXN-178)
   enzyme: copper-transporting ATPase, encoded by Vocar.0062s0026, Vocar.0009s0109, Vocar.0005s0334

Genes (3): Vocar.0062s0026, Vocar.0009s0109, Vocar.0005s0334
